Histidine metabolism - Streptococcus gordonii
KEGG pathway sgo00340
Organism: Streptococcus gordonii (Prokaryotes > Bacteria > Bacilli > Streptococcus)
Projected from a reference pathway through KEGG orthologs, so not all of it need apply to this organism.
Class: Metabolism > Amino acid metabolism

Histidine biosynthesis, PRPP => histidine (module M00026, complete in this genome):
(1) 5-Phospho-alpha-D-ribose 1-diphosphate <=> 1-(5-Phospho-D-ribosyl)-ATP. 1-(5-Phospho-D-ribosyl)-ATP + Diphosphate <=> ATP + 5-Phospho-alpha-D-ribose 1-diphosphate (R01071, EC 2.4.2.17). Catalysed by ATP phosphoribosyltransferase: hisG (SGO_1409); ATP phosphoribosyltransferase regulatory subunit: SGO_1410.
(2) 1-(5-Phospho-D-ribosyl)-ATP => Phosphoribosyl-AMP. 1-(5-Phospho-D-ribosyl)-ATP + H2O <=> Phosphoribosyl-AMP + Diphosphate (R04035, EC 3.6.1.31). Catalysed by phosphoribosyl-ATP pyrophosphohydrolase: SGO_1402.
(3) Phosphoribosyl-AMP => 5-(5-Phospho-D-ribosylaminoformimino)-1-(5-phosphoribosyl)-imidazole-4-carboxamide. Phosphoribosyl-AMP + H2O <=> 5-(5-Phospho-D-ribosylaminoformimino)-1-(5-phosphoribosyl)-imidazole-4-carboxamide (R04037, EC 3.5.4.19). Catalysed by phosphoribosyl-AMP cyclohydrolase: hisIE (SGO_1403).
(4) 5-(5-Phospho-D-ribosylaminoformimino)-1-(5-phosphoribosyl)-imidazole-4-carboxamide <=> N-(5'-Phospho-D-1'-ribulosylformimino)-5-amino-1-(5''-phospho-D-ribosyl)-4-imidazolecarboxamide (R04640, EC 5.3.1.16). Catalysed by phosphoribosylformimino-5-aminoimidazole carboxamide ribotide isomerase: hisA (SGO_1405).
(5) N-(5'-Phospho-D-1'-ribulosylformimino)-5-amino-1-(5''-phospho-D-ribosyl)-4-imidazolecarboxamide => D-erythro-1-(Imidazol-4-yl)glycerol 3-phosphate. N-(5'-Phospho-D-1'-ribulosylformimino)-5-amino-1-(5''-phospho-D-ribosyl)-4-imidazolecarboxamide + L-Glutamine <=> D-erythro-1-(Imidazol-4-yl)glycerol 3-phosphate + 1-(5'-Phosphoribosyl)-5-amino-4-imidazolecarboxamide + L-Glutamate (R04558, EC 4.3.2.10). Catalysed by imidazole glycerol-phosphate synthase subunit HisF: hisF (SGO_1404); imidazole glycerol-phosphate synthase subunit HisH: hisH (SGO_1406).
(6) D-erythro-1-(Imidazol-4-yl)glycerol 3-phosphate => 3-(Imidazol-4-yl)-2-oxopropyl phosphate. D-erythro-1-(Imidazol-4-yl)glycerol 3-phosphate <=> 3-(Imidazol-4-yl)-2-oxopropyl phosphate + H2O (R03457, EC 4.2.1.19). Catalysed by imidazoleglycerol-phosphate dehydratase: igpD (SGO_1407).
(7) 3-(Imidazol-4-yl)-2-oxopropyl phosphate <=> L-Histidinol phosphate. L-Histidinol phosphate + 2-Oxoglutarate <=> 3-(Imidazol-4-yl)-2-oxopropyl phosphate + L-Glutamate (R03243, EC 2.6.1.9). Catalysed by histidinol-phosphate aminotransferase: hisC (SGO_1411).
(8) L-Histidinol phosphate => L-Histidinol. L-Histidinol phosphate + H2O <=> L-Histidinol + Orthophosphate (R03013, EC 3.1.3.15). Catalysed by histidinol-phosphatase (PHP family): SGO_1401.
(9) L-Histidinol => L-Histidinal. L-Histidinol + NAD+ <=> L-Histidinal + NADH + H+ (R03012, EC 1.1.1.23). Catalysed by histidinol dehydrogenase: hisD (SGO_1408).
(10) L-Histidinal => L-Histidine. L-Histidinal + H2O + NAD+ <=> L-Histidine + NADH + H+ (R01163, EC 1.1.1.23). Catalysed by histidinol dehydrogenase: hisD.

Histidine degradation, histidine => N-formiminoglutamate => glutamate (module M00045, complete in this genome):
(1) L-Histidine => Urocanate. L-Histidine <=> Urocanate + Ammonia (R01168, EC 4.3.1.3). Catalysed by histidine ammonia-lyase: hutH (SGO_1811).
(2) Urocanate => 4-Imidazolone-5-propanoate. 4-Imidazolone-5-propanoate <=> Urocanate + H2O (R02914, EC 4.2.1.49). Catalysed by urocanate hydratase: hutU (SGO_1805).
(3) 4-Imidazolone-5-propanoate => N-Formimino-L-glutamate. 4-Imidazolone-5-propanoate + H2O <=> N-Formimino-L-glutamate (R02288, EC 3.5.2.7). Catalysed by imidazolonepropionase: hutI (SGO_1804).
(4) N-Formimino-L-glutamate => N-Formyl-L-glutamate. Reaction R02286. No gene is listed for this step.
(5) N-Formyl-L-glutamate => L-Glutamate. Reaction R00525. No gene is listed for this step.
Alternative to steps 4-5: N-Formimino-L-glutamate => L-Glutamate. N-Formimino-L-glutamate + H2O <=> L-Glutamate + Formamide (R02285, EC 3.5.3.8). Catalysed by formiminoglutamase: hutG (SGO_1813). Alternatively: 5-Formiminotetrahydrofolate + L-Glutamate <=> Tetrahydrofolate + N-Formimino-L-glutamate (R02287, EC 2.1.2.5). Catalysed by glutamate formiminotransferase / 5-formyltetrahydrofolate cyclo-ligase: ftcD (SGO_1806).

Modules complete in this genome:
Histidine biosynthesis, PRPP => histidine (M00026)
Histidine degradation, histidine => N-formiminoglutamate => glutamate (M00045)
